A KEGG organism pathway
Organism: Shewanella dokdonensis (Prokaryotes > Bacteria > other Gammaproteobacteria > Shewanella)
Projected from a reference pathway through KEGG orthologs, so not all of it need apply to this organism.

## Interactions and regulation (reference wiring, genes placed by orthology)
  Key: -> activation, -| inhibition, => induced expression, =| repressed expression, --- binding, -+- dissociation, ..> indirect effect, -/- lost interaction, ... state change.
  Sulfate/Thiosulfate is linked to the complex of KHX94_08790 [cysA] + cysW + cysT + cysP (relation type not given)
  Orthophosphate is linked to the complex of pstB + pstA + pstC/KHX94_16555 [pstC] + pstS/KHX94_15695 [pstS] (relation type not given)
  Tungstate is linked to the complex of KHX94_09480 [tupC] + KHX94_09475 [tupB] + KHX94_09470 [tupA] (relation type not given)
  Sodium cation is linked to the complex of KHX94_09270 [natA] + KHX94_09265 [natB] (relation type not given)
  Molybdate is linked to the complex of KHX94_04630 [modF] + modC + modB + modA/KHX94_06205 [modA]/KHX94_14805 [modA] (relation type not given)
  Lipoprotein is linked to lolE (relation type not given)
  Lipopolysaccharide is linked to the complex of lptG + lptF (relation type not given)
  Heme is linked to the complex of ccmA + ccmB + KHX94_10100 [ccmC] (relation type not given)
  Phospholipid is linked to the complex of mlaF + KHX94_06130 [mlaC] + mlaD + KHX94_06125 [mlaB] (relation type not given)
  Cobalt ion is linked to the complex of cbiQ + cbiM (relation type not given)
  Nickel is linked to the complex of cbiQ + cbiM + KHX94_16760 [cbiK] (relation type not given)

## Genes
  cysP (KHX94_08805): thiosulfate ABC transporter substrate-binding protein CysP [K02048]
  cysT (KHX94_08800): sulfate/thiosulfate ABC transporter permease CysT [K02046]
  cysW (KHX94_08795): sulfate ABC transporter permease subunit CysW [K02047]
  KHX94_08790: TOBE-like domain-containing protein [K02045; EC 7.3.2.3]
  KHX94_09470: substrate-binding domain-containing protein [K05772]
  KHX94_09475: ABC transporter permease [K05773]
  KHX94_09480: energy-coupling factor ABC transporter ATP-binding protein [K06857; EC 7.3.2.6]
  KHX94_06205: molybdate ABC transporter substrate-binding protein [K02020]
  modA (KHX94_08190): molybdate ABC transporter substrate-binding protein [K02020]
  modA (KHX94_08460): molybdate ABC transporter substrate-binding protein [K02020]
  KHX94_14805: substrate-binding domain-containing protein [K02020]
  modB (KHX94_08185): molybdate ABC transporter permease subunit [K02018]
  modB (KHX94_08455): molybdate ABC transporter permease subunit [K02018]
  modC (KHX94_08450): molybdenum ABC transporter ATP-binding protein ModC [K02017; EC 7.3.2.5]
  KHX94_04630: ATP-binding cassette domain-containing protein [K05776]
  KHX94_06130: ABC transporter substrate-binding protein [K07323]
  mlaD (KHX94_06135): outer membrane lipid asymmetry maintenance protein MlaD [K02067]
  KHX94_06125: STAS domain-containing protein [K07122]
  mlaF (KHX94_06145): phospholipid ABC transporter ATP-binding protein MlaF [K02065]
  pstS (KHX94_00560): phosphate ABC transporter substrate-binding protein PstS [K02040]
  KHX94_15695: phosphate ABC transporter substrate-binding protein PstS family protein [K02040]
  pstC (KHX94_00565): phosphate ABC transporter permease subunit PstC [K02037]
  KHX94_16555: ABC transporter permease subunit [K02037]
  pstA (KHX94_00570): phosphate ABC transporter permease PstA [K02038]
  pstB (KHX94_00575): phosphate ABC transporter ATP-binding protein PstB [K02036; EC 7.3.2.1]
  KHX94_16925: ABC transporter permease [K19227]
  KHX94_16920: ABC transporter permease subunit [K19228]
  KHX94_16915: ATP-binding cassette domain-containing protein [K19229]
  KHX94_16910: ATP-binding cassette domain-containing protein [K19230]
  cbiM (KHX94_16765): cobalt transporter CbiM [K02007]
  cbiQ (KHX94_16780): cobalt ECF transporter T component CbiQ [K02008]
  KHX94_16760: DUF4198 domain-containing protein [K10094]
  KHX94_09265: ABC transporter permease [K09696]
  KHX94_09270: ATP-binding cassette domain-containing protein [K09697; EC 7.2.2.4]
  lolE (KHX94_01900): lipoprotein-releasing ABC transporter permease subunit LolE [K09808]
  ccmD (KHX94_10105): heme exporter protein CcmD [K02196]
  KHX94_10100: heme ABC transporter permease [K02195]
  ccmB (KHX94_10095): heme exporter protein CcmB [K02194]
  ccmA (KHX94_10090): cytochrome c biogenesis heme-transporting ATPase CcmA [K02193; EC 7.6.2.5]
  lptF (KHX94_14540): LPS export ABC transporter permease LptF [K07091]
  lptG (KHX94_14545): LPS export ABC transporter permease LptG [K11720]
  KHX94_11595: ABC transporter permease subunit [K19341]
  KHX94_11590: ABC transporter ATP-binding protein [K19340]
  ftsX (KHX94_09835): permease-like cell division protein FtsX [K09811]
  ftsE (KHX94_09830): cell division ATP-binding protein FtsE [K09812]
  msbA (KHX94_01885): lipid A export permease/ATP-binding protein MsbA [K11085; EC 7.5.2.6]
  KHX94_03395: peptidase domain-containing ABC transporter [K13409]
  KHX94_02225: ABC transporter ATP-binding protein [K18893]
  cydC (KHX94_05425): cysteine/glutathione ABC transporter ATP-binding protein/permease CydC [K16012]

The pathway described above: ABC transporters - Shewanella dokdonensis
KEGG pathway sdk02010
Class: Environmental Information Processing > Membrane transport
